# RNA processing > organelle machinery > RNA modification > C-to-U RNA editing > PPR-type RNA editing factor activities > RNA editing factor (OTP90)

Organism: Davidia involucrata
Source: MapMan bin assignment (PLAZA 5.0)

Genes assigned to this bin (1):
- Dinv24633

Identifier: 16.11.3.3.4.57
Parent bin: RNA processing > organelle machinery > RNA modification > C-to-U RNA editing > PPR-type RNA editing factor activities
